Organism: Tenacibaculum lutimaris. Proteins placed by automatic annotation (unreviewed entries).

Sub-pathway: (S)-3-hydroxy-3-methylglutaryl-CoA from (R)-mevalonate
Step 1 of 1: hydroxymethylglutaryl-CoA reductase (EC 1.1.1.88). Genes: C8N26_0069 (A0A420E465)
  (R)-mevalonate + 2 NAD(+) + CoA = (3S)-3-hydroxy-3-methylglutaryl-CoA + 2 NADH + 2 H(+) [RHEA:14833]

Pathway: (R)-mevalonate degradation (metabolic intermediate metabolism) in Tenacibaculum lutimaris.
